# Nanophthalmos 2

Organism: Mus musculus
Source: Rat Genome Database disease ontology annotations
Evidence codes: ISO sequence orthology

Genes annotated directly (1):
- Mfrp (membrane frizzled-related protein): ISO from CTD; ISO from OMIM

Identifier: DOID:9002122
Synonyms: nanophthalmia 2; nanophthalmos, autosomal recessive; NNO2
Parent terms: is a nanophthalmos
